16bestgem Pylaiella littoralis: Reactions with no subsystem (part 3 of 11)
Organism: Pylaiella littoralis
1071 reactions and 3301 genes.

- ATP + a protein containing an (L-serine/L-threonine)-L-proline motif → ADP + a protein containing a phosphorylated (L-serine/L-threonine)-L-proline motif + H+ in the cytosol. 2.7.11.13-RXN, encoded by (P_littoralis_Contig43_143_1 and P_littoralis_Contig27_53_3) or (P_littoralis_Contig77_59_1) or (P_littoralis_Contig734_10_2) or (P_littoralis_Contig935_7_2) or (P_littoralis_Contig197_43_2) or (P_littoralis_Contig112_71_1 and P_littoralis_Contig286_32_1 and P_littoralis_Contig112_73_1) or (P_littoralis_Contig43_138_1) or (P_littoralis_Contig5_236_2) or (P_littoralis_Contig2_284_1) or (P_littoralis_Contig112_73_1) or (P_littoralis_Contig254_40_1) or (P_littoralis_Contig255_6_1) or (P_littoralis_Contig286_32_1) or (P_littoralis_Contig95_15_2) or (P_littoralis_Contig112_71_1) or (P_littoralis_Contig411_35_1) or (P_littoralis_Contig2_289_1) or (P_littoralis_Contig45_37_4) or (P_littoralis_Contig255_26_1) or (P_littoralis_Contig266_86_2) or (P_littoralis_Contig43_143_1) or (P_littoralis_Contig27_53_3) or (P_littoralis_Contig1018_1_1 and P_littoralis_Contig411_35_1 and P_littoralis_Contig255_26_1) or (P_littoralis_Contig148_119_1) or (P_littoralis_Contig112_74_1) or (P_littoralis_Contig69_7_1) or (P_littoralis_Contig625_50_1) or (P_littoralis_Contig139_118_1) or (P_littoralis_Contig30_53_1) or (P_littoralis_Contig339_19_1) or (P_littoralis_Contig1018_1_1) or (P_littoralis_Contig21_57_1) or (P_littoralis_Contig552_3_3) or (P_littoralis_Contig45_37_4 and P_littoralis_Contig197_43_2) or (P_littoralis_Contig1112_4_16) or (P_littoralis_Contig112_72_1) or (P_littoralis_Contig254_77_4).
- ATP + a [MAP kinase kinase]-(L-serine/L-threonine) → a [MAP kinase kinase] (L-serine/L-threonine) phosphate + H+ + ADP in the cytosol. 2.7.11.25-RXN, encoded by (P_littoralis_Contig254_40_1) or (P_littoralis_Contig218_40_1) or (P_littoralis_Contig255_6_1) or (P_littoralis_Contig756_32_1) or (P_littoralis_Contig236_29_4) or (P_littoralis_Contig27_138_2) or (P_littoralis_Contig45_37_4) or (P_littoralis_Contig1_331_2) or (P_littoralis_Contig266_86_2) or (P_littoralis_Contig988_1_2) or (P_littoralis_Contig197_43_2) or (P_littoralis_Contig2_148_3) or (P_littoralis_Contig1_362_3) or (P_littoralis_Contig5_236_2) or (P_littoralis_Contig988_1_2 and P_littoralis_Contig599_51_2 and P_littoralis_Contig91_104_1 and P_littoralis_Contig252_34_1) or (P_littoralis_Contig747_1_2 and P_littoralis_Contig676_21_2 and P_littoralis_Contig61_82_1 and P_littoralis_Contig152_108_2 and P_littoralis_Contig514_5_2 and P_littoralis_Contig947_7_1 and P_littoralis_Contig172_41_4) or (P_littoralis_Contig83_46_3) or (P_littoralis_Contig625_50_1) or (P_littoralis_Contig87_145_1) or (P_littoralis_Contig407_40_1) or (P_littoralis_Contig599_51_2) or (P_littoralis_Contig91_104_1) or (P_littoralis_Contig39_88_6) or (P_littoralis_Contig45_37_4 and P_littoralis_Contig197_43_2) or (P_littoralis_Contig671_23_1) or (P_littoralis_Contig216_78_3) or (P_littoralis_Contig116_118_4) or (P_littoralis_Contig196_67_1) or (P_littoralis_Contig218_40_1 and P_littoralis_Contig2_148_3) or (P_littoralis_Contig449_5_54) or (P_littoralis_Contig64_138_1) or (P_littoralis_Contig86_55_1) or (P_littoralis_Contig254_77_4).
- ATP + a [receptor protein] Ser/Thr → ADP + a [receptor protein] (L-serine/L-threonine) phosphate + H+ in the cytosol. transmembrane receptor protein serine/threonine kinase, encoded by (P_littoralis_Contig346_36_3) or (P_littoralis_Contig197_43_2) or (P_littoralis_Contig5_236_2) or (P_littoralis_Contig254_40_1) or (P_littoralis_Contig255_6_1) or (P_littoralis_Contig266_86_2) or (P_littoralis_Contig196_67_1) or (P_littoralis_Contig45_37_4) or (P_littoralis_Contig625_50_1) or (P_littoralis_Contig59_24_1) or (P_littoralis_Contig284_36_3) or (P_littoralis_Contig79_129_8) or (P_littoralis_Contig45_37_4 and P_littoralis_Contig197_43_2) or (P_littoralis_Contig694_33_1) or (P_littoralis_Contig254_77_4).
- ATP + a branched-chain 2-keto acid dehydrogenase ⇌ ADP + a phosphorylated branched-chain 2-keto acid dehydrogenase in the cytosol. ATP:[3-methyl-2-oxobutanoate dehydrogenase (acetyl-transferring)] phosphotransferase, encoded by P_littoralis_Contig147_5_1.
- a myosin heavy chain + ATP ⇌ a myosin-heavy chain-phosphate + ADP in the cytosol. myosin heavy chain kinase, encoded by (P_littoralis_Contig234_98_1 and P_littoralis_Contig234_94_1 and P_littoralis_Contig450_59_2) or (P_littoralis_Contig4_204_4) or (P_littoralis_Contig176_12_36) or (P_littoralis_Contig450_59_2) or (P_littoralis_Contig143_17_1) or (P_littoralis_Contig857_19_1) or (P_littoralis_Contig176_12_4).
- Fas-activated serine/threonine protein + ATP ⇌ ADP + Fas-activated serine/threonine phosphoprotein in the cytosol. 2.7.11.8-RXN, encoded by (P_littoralis_Contig197_43_2) or (P_littoralis_Contig5_236_2) or (P_littoralis_Contig45_37_4) or (P_littoralis_Contig266_86_2) or (P_littoralis_Contig254_40_1) or (P_littoralis_Contig255_6_1) or (P_littoralis_Contig625_50_1) or (P_littoralis_Contig45_37_4 and P_littoralis_Contig197_43_2) or (P_littoralis_Contig254_77_4).
- Goodpasture antigen-binding protein + ATP ⇌ Goodpasture antigen-binding phosphoprotein + ADP in the cytosol. 2.7.11.9-RXN, encoded by (P_littoralis_Contig197_43_2) or (P_littoralis_Contig5_236_2) or (P_littoralis_Contig254_40_1) or (P_littoralis_Contig255_6_1) or (P_littoralis_Contig266_86_2) or (P_littoralis_Contig45_37_4) or (P_littoralis_Contig625_50_1) or (P_littoralis_Contig45_37_4 and P_littoralis_Contig197_43_2) or (P_littoralis_Contig254_77_4).
- ATP + a [protein]-L-serine → ADP + a [protein]-O-phospho-L-serine + H+ in the cytosol. 2.7.11.13-RXN, encoded by (P_littoralis_Contig10_282_2) or (P_littoralis_Contig275_48_3 and P_littoralis_Contig2_75_1) or (P_littoralis_Contig12_17_1) or (P_littoralis_Contig153_32_1 and P_littoralis_Contig26_132_1) or (P_littoralis_Contig6_240_1) or (P_littoralis_Contig102_36_6) or (P_littoralis_Contig304_38_1) or (P_littoralis_Contig81_52_1) or (P_littoralis_Contig346_36_3) or (P_littoralis_Contig197_43_2) or (P_littoralis_Contig233_31_1) or (P_littoralis_Contig361_50_2) or (P_littoralis_Contig5_236_2) or (P_littoralis_Contig275_48_3) or (P_littoralis_Contig47_43_2) or (P_littoralis_Contig177_35_2) or (P_littoralis_Contig87_8_1) or (P_littoralis_Contig180_61_1) or (P_littoralis_Contig432_5_1) or (P_littoralis_Contig447_22_2) or (P_littoralis_Contig429_6_1) or (P_littoralis_Contig58_155_2 and P_littoralis_Contig58_158_7) or (P_littoralis_Contig102_81_4) or (P_littoralis_Contig2_75_1) or (P_littoralis_Contig365_19_2) or (P_littoralis_Contig110_83_1 and P_littoralis_Contig252_33_1).
- ATP + a [mitogen-activated protein kinase]-L-threonine ⇌ a [mitogen-activated protein kinase] L-threonine phosphate + ADP + H+ in the cytosol. MAP kinase kinase, encoded by (P_littoralis_Contig451_56_1) or (P_littoralis_Contig339_19_1) or (P_littoralis_Contig139_118_1) or (P_littoralis_Contig734_10_2) or (P_littoralis_Contig21_57_1) or (P_littoralis_Contig314_43_50) or (P_littoralis_Contig438_34_1) or (P_littoralis_Contig257_33_2) or (P_littoralis_Contig848_16_2) or (P_littoralis_Contig30_53_1) or (P_littoralis_Contig552_3_3) or (P_littoralis_Contig196_67_1).
- a nucleoside triphosphate + AMP ⇌ a nucleoside diphosphate + ADP in the cytosol. GTP:AMP phosphotransferase, encoded by (P_littoralis_Contig9_85_3) or (P_littoralis_Contig153_28_1).
- a single-stranded RNA + phosphate ⇌ a single-stranded RNA + a nucleoside diphosphate in the cytosol. 2.7.7.8-RXN, encoded by (P_littoralis_Contig317_9_2) or (P_littoralis_Contig115_119_2) or (P_littoralis_Contig40_16_1) or (P_littoralis_Contig115_119_2 and P_littoralis_Contig317_9_2).
- a nucleoside diphosphate + H2O → a nucleoside 5'-monophosphate + phosphate + H+ in the cytosol. ATP pyrophosphohydrolase, encoded by (P_littoralis_Contig651_4_2) or (P_littoralis_Contig99_132_1) or (P_littoralis_Contig23_204_1) or (P_littoralis_Contig435_37_1) or (P_littoralis_Contig40_23_8).
- a nucleoside diphosphate-glucose + D-fructofuranose ⇌ a nucleoside diphosphate + sucrose + H+ in the cytosol. NDP-glucose:D-fructose 2-alpha-D-glucosyltransferase, encoded by (P_littoralis_Contig299_1_6) or (P_littoralis_Contig260_20_1).
- a (1→6)-α-D-glucan + sucrose ⇌ D-fructofuranose + a (1→6)-α-D-glucan in the cytosol. 2.4.1.125-RXN, encoded by P_littoralis_Contig1056_8_3.
- H+ + α-D-xylose 1-phosphate + UTP ⇌ UDP-α-D-xylose + diphosphate in the cytosol. UTP:xylose-1-phosphate uridylyltransferase, encoded by P_littoralis_Contig351_3_2.
- UTP + a sugar 1-phosphate + H+ ⇌ diphosphate + a UDP-sugar in the cytosol. UTP-monosaccharide-1-phosphate uridylyltransferase, encoded by (P_littoralis_Contig33_163_1) or (P_littoralis_Contig230_73_1) or (P_littoralis_Contig351_3_2) or (P_littoralis_Contig9_152_3) or (P_littoralis_Contig67_52_9) or (P_littoralis_Contig33_163_1 and P_littoralis_Contig351_3_2) or (P_littoralis_Contig23_128_1).
- a UDP-sugar + H2O → UMP + an α-D-aldose 1-phosphate + 2 H+ in the cytosol. UDP-sugar diphosphatase, encoded by P_littoralis_Contig365_50_7.
- UDP-N-acetyl-α-D-glucosamine + an α-D-Man-(1→2)-α-D-Man-(1→2)-α-D-Man-(1→3)-[α-D-Man-(1→2)-α-D-Man-(1→3)-[α-D-Man-(1→6)]-α-D-Man-(1→6)]-β-D-Man-(1→4)-β-D-GlcNAc-(1→4)-α-D-GlcNAc-L-asparaginyl-[lysosomal protein] → an α-D-GlcNAc-(phospho)-6-α-D-Man-(1→2)-α-D-Man-(1→2)-α-D-Man-(1→3)-[α-D-Man-(1→2)-α-D-Man-(1→3)-[α-D-Man-(1→6)]-α-D-Man-(1→6)]-β-D-Man-(1→4)-β-D-GlcNAc-(1→4)-α-D-GlcNAc-L-asparaginyl-[lysosomal protein] + UMP + H+ in the cytosol. UDP-N-acetylglucosamine-lysosomal-enzyme N-acetylglucosaminephosphotransferase, encoded by P_littoralis_Contig806_17_2.
- an α-D-GlcNAc-(phospho)-6-α-D-Man-(1→2)-α-D-Man-(1→2)-α-D-Man-(1→3)-[α-D-Man-(1→2)-α-D-Man-(1→3)-[α-D-Man-(1→6)]-α-D-Man-(1→6)]-β-D-Man-(1→4)-β-D-GlcNAc-(1→4)-α-D-GlcNAc-L-asparaginyl-[lysosomal protein] + H2O → a 3-phospho-α-D-Man-(1→2)-α-D-Man-(1→2)-α-D-Man-(1→3)-[α-D-Man-(1→2)-α-D-Man-(1→3)-[α-D-Man-(1→6)]-α-D-Man-(1→6)]-β-D-Man-(1→4)-β-D-GlcNAc-(1→4)-α-D-GlcNAc-L-asparaginyl-[lysosomal protein] + N-acetyl-β-D-glucosamine + H+ in the cytosol. 2-acetamido-2-deoxy-alpha-D-glucose 1-phosphodiester acetamidodeoxyglucohydrolase, encoded by P_littoralis_Contig1_297_1.
- 1-carboxyvinyl carboxyphosphonate + H+ ⇌ CO2 + 3-(hydroxyphosphinoyl)pyruvate in the cytosol. 1-Carboxyvinyl carboxyphosphonate phosphorylmutase (decarboxylating), encoded by P_littoralis_Contig763_21_2.
- an α-D-glucan + H2O + ATP → [6-O-phospho-α-glucan] + AMP + phosphate + 2 H+ in the cytosol. ATP:alpha-glucan, water phosphotransferase, encoded by (P_littoralis_Contig1_276_2) or (P_littoralis_Contig245_32_3 and P_littoralis_Contig245_32_2) or (P_littoralis_Contig245_32_3) or (P_littoralis_Contig853_10_1) or (P_littoralis_Contig27_195_2).
- acetoacetyl-CoA + NADPH + H+ → (S)-3-hydroxybutanoyl-CoA + NADP+ in the cytosol. (S)-3-Hydroxybutanoyl-CoA:NADP+ oxidoreductase, encoded by P_littoralis_Contig1406_4_1.
- a ribonucleoside 3'-phosphate + H2O → a ribonucleoside + phosphate in the cytosol. 3'-nucleotidase, encoded by P_littoralis_Contig498_8_6.
- a 1-acyl-sn-glycerol + H2O → glycerol + a fatty acid + H+ in the cytosol. acylglycerol lipase, encoded by (P_littoralis_Contig158_62_1) or (P_littoralis_Contig910_2_2) or (P_littoralis_Contig117_22_4) or (P_littoralis_Contig74_83_2) or (P_littoralis_Contig202_25_1) or (P_littoralis_Contig8_86_3) or (P_littoralis_Contig122_16_3 and P_littoralis_Contig327_32_1) or (P_littoralis_Contig174_30_1 and P_littoralis_Contig620_54_2).
- H2O + a 2-acetyl-1-alkyl-sn-glycero-3-phosphocholine → acetate + a 1-alkyl-2-lyso-sn-glycero-3-phosphocholine + H+ in the cytosol. 1-alkyl-2-acetyl-sn-glycero-3-phosphocholine acetohydrolase, encoded by (P_littoralis_Contig103_38_1) or (P_littoralis_Contig9_57_3) or (P_littoralis_Contig111_71_1) or (P_littoralis_Contig387_6_1).
- 4-methylumbelliferyl acetate + H2O → H+ + acetate + 4-methylumbelliferone in the cytosol. 4-Methylumbelliferyl-acetate acylhydrolase, encoded by (P_littoralis_Contig7_66_2) or (P_littoralis_Contig153_98_2).
- RNase II degradation substrate mRNA + H2O → a nucleoside 5'-monophosphate in the cytosol. Exoribonuclease II, encoded by P_littoralis_Contig796_7_1 and P_littoralis_Contig796_7_3.
- a mRNA with poly(A) tail + H2O → an mRNA + AMP in the cytosol. 2',3'-exoribonuclease, encoded by (P_littoralis_Contig51_110_3) or (P_littoralis_Contig214_112_3) or (P_littoralis_Contig975_16_1) or (P_littoralis_Contig34_60_2) or (P_littoralis_Contig97_77_4) or (P_littoralis_Contig682_4_1) or (P_littoralis_Contig21_79_4) or (P_littoralis_Contig41_152_1) or (P_littoralis_Contig148_130_1) or (P_littoralis_Contig308_67_1) or (P_littoralis_Contig77_40_8) or (P_littoralis_Contig303_74_1) or (P_littoralis_Contig648_10_6) or (P_littoralis_Contig10_299_1) or (P_littoralis_Contig410_19_1) or (P_littoralis_Contig41_132_1) or (P_littoralis_Contig477_3_2) or (P_littoralis_Contig93_30_1) or (P_littoralis_Contig151_49_1 and P_littoralis_Contig355_21_1) or (P_littoralis_Contig593_10_1).
- a palmitoylated protein + H2O → palmitate + a protein in the cytosol. palmitoyl-(protein) hydrolase, encoded by (P_littoralis_Contig8_86_3) or (P_littoralis_Contig164_66_3) or (P_littoralis_Contig359_33_1) or (P_littoralis_Contig190_14_2 and P_littoralis_Contig190_33_1).
- a protein + H2O → 2 a peptide + 2 H+ in the cytosol. 3.4.21.92-RXN, encoded by (P_littoralis_Contig50_96_1) or (P_littoralis_Contig416_32_2) or (P_littoralis_Contig134_67_4) or (P_littoralis_Contig205_27_1) or (P_littoralis_Contig760_30_1) or (P_littoralis_Contig196_44_2) or (P_littoralis_Contig544_31_5) or (P_littoralis_Contig300_54_1) or (P_littoralis_Contig599_40_2).
- a complement C5 precursor + H2O ⇌ a complement 5 α chain + a peptide in the cytosol. RXN-14998, encoded by (P_littoralis_Contig965_16_3 and P_littoralis_Contig1010_15_6 and P_littoralis_Contig1272_5_1 and P_littoralis_Contig353_64_4 and P_littoralis_Contig1010_14_1 and P_littoralis_Contig353_64_1 and P_littoralis_Contig1272_4_1 and P_littoralis_Contig934_20_5) or (P_littoralis_Contig225_71_5) or (P_littoralis_Contig452_6_3) or (P_littoralis_Contig86_97_6) or (P_littoralis_Contig197_101_3).
- H2O + a protein → 2 a peptide + 2 H+ in the cytosol. 3.4.21.92-RXN, encoded by (P_littoralis_Contig686_4_5) or (P_littoralis_Contig4_99_2).
- H2O + a protein → 2 a peptide in the cytosol. 3.4.21.92-RXN, encoded by P_littoralis_Contig423_30_2 and P_littoralis_Contig42_93_1 and P_littoralis_Contig91_39_2.
- H2O + a protein → 2 a peptide + 2 H+ in the cytosol. 3.4.21.92-RXN, encoded by (P_littoralis_Contig58_84_1) or (P_littoralis_Contig495_29_3).
- a protein + H2O → 2 H+ + 2 a peptide in the cytosol. 3.4.21.92-RXN, encoded by P_littoralis_Contig11_214_3.
- a protein + H2O → 2 a peptide + 2 H+ in the cytosol. 3.4.21.92-RXN, encoded by P_littoralis_Contig1470_3_1.
- a protein + H2O → 2 a peptide + 2 H+ in the cytosol. 3.4.21.92-RXN, encoded by (P_littoralis_Contig68_111_2) or (P_littoralis_Contig21_194_1) or (P_littoralis_Contig463_100_4) or (P_littoralis_Contig472_18_5) or (P_littoralis_Contig64_115_2).
- H2O + a protein → 2 a peptide + 2 H+ in the cytosol. 3.4.21.92-RXN, encoded by (P_littoralis_Contig225_71_5) or (P_littoralis_Contig452_6_3) or (P_littoralis_Contig86_97_6) or (P_littoralis_Contig197_101_3) or (P_littoralis_Contig965_16_3 and P_littoralis_Contig1010_15_6 and P_littoralis_Contig1272_5_1 and P_littoralis_Contig353_64_4 and P_littoralis_Contig1010_14_1 and P_littoralis_Contig353_64_1 and P_littoralis_Contig1272_4_1 and P_littoralis_Contig934_20_5).
- a protein + H2O → 2 a peptide + 2 H+ in the cytosol. 3.4.21.92-RXN, encoded by P_littoralis_Contig154_1_2 and P_littoralis_Contig7_57_1.
- a protein + ATP + 2 H2O → 2 a peptide + ADP + phosphate + 3 H+ in the cytosol. 3.4.21.92-RXN, encoded by (P_littoralis_Contig21_104_2) or (P_littoralis_Contig21_85_1) or (P_littoralis_Contig15_168_2) or (P_littoralis_Contig801_7_4) or (P_littoralis_Contig259_46_1) or (P_littoralis_Contig779_26_1) or (P_littoralis_Contig2_331_1) or (P_littoralis_Contig264_58_2) or (P_littoralis_Contig346_28_19) or (P_littoralis_Contig240_35_2 and P_littoralis_Contig240_40_3).
- a protein + H2O → 2 a peptide + 2 H+ in the cytosol. 3.4.21.92-RXN, encoded by (P_littoralis_Contig243_81_4) or (P_littoralis_Contig15_62_1) or (P_littoralis_Contig38_102_1) or (P_littoralis_Contig112_76_2) or (P_littoralis_Contig728_19_1) or (P_littoralis_Contig10_1_2).
- a protein + H2O → 2 a peptide + 2 H+ in the cytosol. 3.4.21.92-RXN, encoded by (P_littoralis_Contig728_19_1) or (P_littoralis_Contig5_149_2 and P_littoralis_Contig183_76_1) or (P_littoralis_Contig10_1_2) or (P_littoralis_Contig6_276_2 and P_littoralis_Contig85_77_1) or (P_littoralis_Contig5_149_2) or (P_littoralis_Contig85_77_1) or (P_littoralis_Contig183_76_1) or (P_littoralis_Contig6_276_2) or (P_littoralis_Contig243_81_4).
- H2O + a protein → 2 a peptide + 2 H+ in the cytosol. 3.4.21.92-RXN, encoded by (P_littoralis_Contig698_17_2) or (P_littoralis_Contig728_19_1) or (P_littoralis_Contig10_1_2) or (P_littoralis_Contig6_276_2 and P_littoralis_Contig85_77_1) or (P_littoralis_Contig243_81_4).
- H2O + a protein → 2 a peptide + 2 H+ in the cytosol. 3.4.21.92-RXN, encoded by (P_littoralis_Contig255_33_3) or (P_littoralis_Contig109_32_2).
- a protein + H2O → 2 a peptide + 2 H+ in the cytosol. 3.4.21.92-RXN, encoded by P_littoralis_Contig137_80_2.
- H2O + a protein → 2 a peptide + 2 H+ in the cytosol. 3.4.21.92-RXN, encoded by (P_littoralis_Contig32_86_1) or (P_littoralis_Contig53_151_2) or (P_littoralis_Contig1495_1_1) or (P_littoralis_Contig440_62_1) or (P_littoralis_Contig53_151_2 and P_littoralis_Contig32_86_1).
- H2O + a protein → 2 a peptide + 2 H+ in the cytosol. 3.4.21.92-RXN, encoded by P_littoralis_Contig13_96_3.
- a protein + H2O → 2 a peptide + 2 H+ in the cytosol. 3.4.21.92-RXN, encoded by (P_littoralis_Contig13_96_3) or (P_littoralis_Contig144_121_1).
- a protein + H2O → 2 a peptide + 2 H+ in the cytosol. 3.4.21.92-RXN, encoded by (P_littoralis_Contig53_151_2) or (P_littoralis_Contig32_86_1) or (P_littoralis_Contig53_151_2 and P_littoralis_Contig32_86_1).
- H2O + a protein → 2 a peptide + 2 H+ in the cytosol. 3.4.21.92-RXN, encoded by (P_littoralis_Contig144_121_1) or (P_littoralis_Contig13_96_3) or (P_littoralis_Contig32_86_1) or (P_littoralis_Contig53_151_2) or (P_littoralis_Contig440_62_1) or (P_littoralis_Contig53_151_2 and P_littoralis_Contig32_86_1).
- H2O + a protein → 2 a peptide + 2 H+ in the cytosol. 3.4.21.92-RXN, encoded by (P_littoralis_Contig309_47_4 and P_littoralis_Contig996_1_1) or (P_littoralis_Contig754_21_1) or (P_littoralis_Contig309_23_1 and P_littoralis_Contig1117_2_1 and P_littoralis_Contig1117_4_1 and P_littoralis_Contig309_44_1) or (P_littoralis_Contig1117_10_1) or (P_littoralis_Contig309_13_6).
- H2O + a protein → 2 a peptide + 2 H+ in the cytosol. 3.4.21.92-RXN, encoded by (P_littoralis_Contig309_47_4 and P_littoralis_Contig996_1_1) or (P_littoralis_Contig754_21_1) or (P_littoralis_Contig309_23_1 and P_littoralis_Contig1117_2_1 and P_littoralis_Contig1117_4_1 and P_littoralis_Contig309_44_1) or (P_littoralis_Contig1117_10_1) or (P_littoralis_Contig309_13_6).
- H2O + a protein → 2 H+ + 2 a peptide in the cytosol. 3.4.21.92-RXN, encoded by (P_littoralis_Contig497_62_2) or (P_littoralis_Contig1321_3_1) or (P_littoralis_Contig154_1_2) or (P_littoralis_Contig154_1_2 and P_littoralis_Contig7_57_1).
- H2O + a protein → 2 a peptide + 2 H+ in the cytosol. 3.4.21.92-RXN, encoded by P_littoralis_Contig83_25_3.
- H2O + a protein → 2 a peptide + 2 H+ in the cytosol. 3.4.21.92-RXN, encoded by (P_littoralis_Contig9_95_2 and P_littoralis_Contig75_88_1) or (P_littoralis_Contig152_97_1) or (P_littoralis_Contig503_12_1) or (P_littoralis_Contig180_69_1) or (P_littoralis_Contig738_15_2 and P_littoralis_Contig61_117_1) or (P_littoralis_Contig2_454_1) or (P_littoralis_Contig837_19_2) or (P_littoralis_Contig49_47_1) or (P_littoralis_Contig41_74_2) or (P_littoralis_Contig201_96_1) or (P_littoralis_Contig294_5_1) or (P_littoralis_Contig78_74_1) or (P_littoralis_Contig18_101_2) or (P_littoralis_Contig806_15_1 and P_littoralis_Contig871_14_1) or (P_littoralis_Contig136_75_1) or (P_littoralis_Contig529_23_1) or (P_littoralis_Contig48_62_1 and P_littoralis_Contig74_122_1) or (P_littoralis_Contig871_14_1) or (P_littoralis_Contig48_62_1) or (P_littoralis_Contig215_28_2) or (P_littoralis_Contig61_117_1) or (P_littoralis_Contig270_96_2) or (P_littoralis_Contig738_15_2) or (P_littoralis_Contig7_20_1) or (P_littoralis_Contig43_1_2) or (P_littoralis_Contig180_116_1) or (P_littoralis_Contig97_71_1) or (P_littoralis_Contig2_381_1) or (P_littoralis_Contig75_88_1) or (P_littoralis_Contig9_95_2) or (P_littoralis_Contig74_122_1) or (P_littoralis_Contig40_114_2) or (P_littoralis_Contig863_28_3) or (P_littoralis_Contig694_18_2) or (P_littoralis_Contig806_15_1) or (P_littoralis_Contig1008_8_2) or (P_littoralis_Contig49_107_1) or (P_littoralis_Contig9_91_3) or (P_littoralis_Contig21_28_5) or (P_littoralis_Contig750_4_1).
- a protein [cytosol] + ATP [cytosol] + H2O [cytosol] → a protein [extracellular] + ADP [cytosol] + phosphate [cytosol] + H+ [cytosol]. 3.6.4.7-RXN, encoded by P_littoralis_Contig537_31_3.
- ATP + H2O + a protein → ADP + phosphate + H+ + an unfolded protein in the cytosol. proteasome-activating, encoded by (P_littoralis_Contig263_72_1) or (P_littoralis_Contig82_54_1) or (P_littoralis_Contig332_33_1) or (P_littoralis_Contig180_116_1) or (P_littoralis_Contig552_17_1) or (P_littoralis_Contig46_106_1).
- an unfolded protein + ATP + H2O → a protein + ADP + phosphate + H+ in the cytosol. ATP phosphohydrolase (protein-secreting), encoded by (P_littoralis_Contig541_12_1) or (P_littoralis_Contig137_59_1) or (P_littoralis_Contig374_11_1) or (P_littoralis_Contig9_7_5 and P_littoralis_Contig289_21_2 and P_littoralis_Contig289_47_3 and P_littoralis_Contig423_18_6 and P_littoralis_Contig289_25_3 and P_littoralis_Contig9_5_1 and P_littoralis_Contig289_26_3 and P_littoralis_Contig273_94_3 and P_littoralis_Contig423_17_1) or (P_littoralis_Contig44_87_4) or (P_littoralis_Contig650_8_1 and P_littoralis_Contig10_64_1) or (P_littoralis_Contig423_18_6 and P_littoralis_Contig423_17_1) or (P_littoralis_Contig111_72_1) or (P_littoralis_Contig840_10_3) or (P_littoralis_Contig57_109_1) or (P_littoralis_Contig227_77_1) or (P_littoralis_Contig699_7_1).
- an L-arginyl-[tRNAArg] + a protein → an N-terminal arginyl-[protein] + a tRNAArg in the cytosol. L-arginyl-tRNA:protein arginyltransferase, encoded by P_littoralis_Contig43_16_1.
- a protein + ATP + H2O → 2 a peptide + ADP + phosphate in the cytosol. ATP-dependent HslV-HslU proteinase, encoded by P_littoralis_Contig872_18_2.
- H2O + a protein → 2 a peptide + 2 H+ in the cytosol. 3.4.21.92-RXN, encoded by P_littoralis_Contig3_217_1.
- a protein [cytosol] + H2O [cytosol] + ATP [cytosol] → a protein [extracellular] + phosphate [cytosol] + ADP [cytosol] + H+ [cytosol]. RXN-20761, encoded by (P_littoralis_Contig507_29_4) or (P_littoralis_Contig202_50_1) or (P_littoralis_Contig191_93_9).
- a protein + H2O → 2 a peptide + 2 H+ in the cytosol. RXN0-3221, encoded by (P_littoralis_Contig968_5_1) or (P_littoralis_Contig189_15_2) or (P_littoralis_Contig4_333_1) or (P_littoralis_Contig180_104_1) or (P_littoralis_Contig11_26_1) or (P_littoralis_Contig871_21_3).
- a protein + H2O → 2 a peptide + 2 H+ in the cytosol. 3.4.11.2-RXN, encoded by (P_littoralis_Contig70_7_1) or (P_littoralis_Contig1557_1_1) or (P_littoralis_Contig569_4_1) or (P_littoralis_Contig1197_24_1) or (P_littoralis_Contig552_31_1) or (P_littoralis_Contig368_32_1) or (P_littoralis_Contig228_12_1) or (P_littoralis_Contig1147_7_1) or (P_littoralis_Contig825_3_1) or (P_littoralis_Contig39_41_1) or (P_littoralis_Contig710_16_1) or (P_littoralis_Contig382_20_1) or (P_littoralis_Contig38_76_2).
- palmitate + a soluble [acyl-carrier protein] + ATP → a palmitoyl-[acp] + AMP + diphosphate in the cytosol. long-chain fatty acid [acyl-carrier-protein] ligase, encoded by P_littoralis_Contig650_21_4.
- DNA combined with exogenous DNA to form a recombinational junction + H2O → resolution of recombinational junction formation of two intact strands in the cytosol. crossover junction endodeoxyribonuclease, encoded by (P_littoralis_Contig537_36_2) or (P_littoralis_Contig681_9_4) or (P_littoralis_Contig65_18_2) or (P_littoralis_Contig63_44_1) or (P_littoralis_Contig1112_17_2) or (P_littoralis_Contig201_30_1).
- a tRNA precursor + H2O → mature tRNA + a single-stranded oligoribonucleotide in the cytosol. 3 tRNase, encoded by (P_littoralis_Contig3_176_2) or (P_littoralis_Contig20_160_15) or (P_littoralis_Contig38_43_2) or (P_littoralis_Contig407_50_4) or (P_littoralis_Contig4_152_1) or (P_littoralis_Contig23_204_1) or (P_littoralis_Contig77_25_1).
- RNase E degradation substrate mRNA + H2O → an mRNA fragment in the cytosol. RNase E, encoded by (P_littoralis_Contig186_112_1) or (P_littoralis_Contig196_34_16).
- RNase III mRNA processing substrate + 2 H2O → RNase III processing product mRNA + 2 an mRNA fragment in the cytosol. ribonuclease III, encoded by (P_littoralis_Contig774_15_1) or (P_littoralis_Contig6_278_4) or (P_littoralis_Contig33_61_2) or (P_littoralis_Contig467_2_3 and P_littoralis_Contig1_423_17) or (P_littoralis_Contig86_80_6) or (P_littoralis_Contig74_37_1 and P_littoralis_Contig74_42_1).
- a RNA-DNA hybrid + H2O → DNA + a nucleoside 5'-monophosphate in the cytosol. RNA-DNA hybrid ribonuclease, encoded by (P_littoralis_Contig164_19_3) or (P_littoralis_Contig483_46_1) or (P_littoralis_Contig1115_3_2) or (P_littoralis_Contig789_36_1 and P_littoralis_Contig1513_4_1 and P_littoralis_Contig216_19_1 and P_littoralis_Contig1431_6_1 and P_littoralis_Contig1291_4_1 and P_littoralis_Contig555_5_1 and P_littoralis_Contig543_21_1 and P_littoralis_Contig497_8_1 and P_littoralis_Contig1002_7_1 and P_littoralis_Contig86_19_1 and P_littoralis_Contig91_108_1 and P_littoralis_Contig210_32_1) or (P_littoralis_Contig69_50_1) or (P_littoralis_Contig7_293_1) or (P_littoralis_Contig2_226_2) or (P_littoralis_Contig39_186_1) or (P_littoralis_Contig30_36_3) or (P_littoralis_Contig483_41_6) or (P_littoralis_Contig915_18_2) or (P_littoralis_Contig288_13_1) or (P_littoralis_Contig528_36_1) or (P_littoralis_Contig1147_7_1) or (P_littoralis_Contig228_12_1 and P_littoralis_Contig382_20_1) or (P_littoralis_Contig1218_4_1 and P_littoralis_Contig111_80_1 and P_littoralis_Contig5_121_1 and P_littoralis_Contig344_37_1) or (P_littoralis_Contig1557_1_1) or (P_littoralis_Contig144_104_1) or (P_littoralis_Contig15_52_1).
- 5-(methylsulfanyl)-2,3-dioxopentyl 1-phosphate + H2O → H+ + 1,2-dihydroxy-5-(methylsulfanyl)pent-1-en-3-one + phosphate in the cytosol. 5-(Methylthio)-2,3-dioxopentyl-phosphate phosphohydrolase, encoded by P_littoralis_Contig362_51_20.
- a generic polynucleotide substrate + H2O → a 3' phosphooligonucleotide RNA + a nucleoside 3'-monophosphate in the cytosol. Staphylococcus aureus nuclease, encoded by (P_littoralis_Contig15_251_1) or (P_littoralis_Contig254_17_2) or (P_littoralis_Contig508_26_1).
- a 1-phosphatidyl-1D-myo-inositol → a 1,2-diacyl-sn-glycerol + D-myo-inositol 1,2-cyclic phosphate in the cytosol. 1-phosphatidyl-1D-myo-inositol 1,2-diacyl-sn-glycerol-lyase (1D-myo-inositol-1,2-cyclic-phosphate-forming), encoded by (P_littoralis_Contig1170_8_1) or (P_littoralis_Contig88_107_1).
- a nucleoside cyclic 3',5'-monophosphate + H2O → a nucleoside 5'-monophosphate + H+ in the cytosol. Adenosine 3',5'-phosphate 5'-nucleotidohydrolase, encoded by (P_littoralis_Contig23_24_1) or (P_littoralis_Contig8_101_1) or (P_littoralis_Contig565_23_1) or (P_littoralis_Contig409_2_8) or (P_littoralis_Contig339_48_3) or (P_littoralis_Contig751_27_1) or (P_littoralis_Contig734_4_1) or (P_littoralis_Contig751_27_1 and P_littoralis_Contig409_2_8) or (P_littoralis_Contig599_45_2) or (P_littoralis_Contig151_39_1) or (P_littoralis_Contig734_6_1).
- a 1-alkyl-2-lyso-sn-glycero-3-phosphoethanolamine + H2O → ethanolamine + H+ + a 1-alkyl-sn-glycerol 3-phosphate in the cytosol. 1-alkyl-sn-glycero-3-phosphoethanolamine ethanolaminehydrolase, encoded by P_littoralis_Contig582_40_1.
- H2O + a [chondroitin-sulfate] containing 4-O-sulfo-N-acetylgalactosamine → a [chondroitin] containing N-acetyl-galactosamine + sulfate + H+ in the cytosol. N-acetyl-D-galactosamine-4-sulfate 4-sulfohydrolase, encoded by (P_littoralis_Contig853_15_2 and P_littoralis_Contig391_3_1 and P_littoralis_Contig821_7_1 and P_littoralis_Contig201_85_3 and P_littoralis_Contig1123_8_2 and P_littoralis_Contig58_37_1 and P_littoralis_Contig1123_1_4 and P_littoralis_Contig184_6_1 and P_littoralis_Contig295_17_2 and P_littoralis_Contig184_9_1 and P_littoralis_Contig214_42_3 and P_littoralis_Contig531_15_8 and P_littoralis_Contig22_7_1 and P_littoralis_Contig168_54_2 and P_littoralis_Contig814_7_1) or (P_littoralis_Contig295_17_2) or (P_littoralis_Contig184_6_1) or (P_littoralis_Contig214_42_3 and P_littoralis_Contig201_85_3) or (P_littoralis_Contig9_84_3).
- [heparan sulfate]-α-N-acetyl-D-glucosamine 6-O-sulfate + H2O → a [heparan sulfate]-N-acetyl-α-D-glucosamine + sulfate + H+ in the cytosol. 2-acetamido-2-deoxy-D-glucose 6-sulfate sulfatase, encoded by P_littoralis_Contig68_86_10.
- an unbranched α-(1,6)-D-mannan + H2O → 2 a 1,6-α-D-mannosyloligosaccharide in the cytosol. 1,6-alpha-D-mannan mannanohydrolase, encoded by (P_littoralis_Contig4_152_1) or (P_littoralis_Contig88_117_1).
- a β-D-galactoside + H2O → a non galactosylated galactose acceptor + Galactose in the cytosol. 3.2.1.23-RXN, encoded by (P_littoralis_Contig116_9_3) or (P_littoralis_Contig72_55_1) or (P_littoralis_Contig7_114_3) or (P_littoralis_Contig72_56_1) or (P_littoralis_Contig1498_1_1) or (P_littoralis_Contig501_60_2).
- Galactose + dioxygen → D-galacto-hexodialdose + hydrogen peroxide in the cytosol. D-Galactose:oxygen 6-oxidoreductase, encoded by (P_littoralis_Contig825_33_16 and P_littoralis_Contig151_74_12 and P_littoralis_Contig784_1_2 and P_littoralis_Contig260_2_9 and P_littoralis_Contig34_113_1) or (P_littoralis_Contig407_34_2) or (P_littoralis_Contig574_1_1) or (P_littoralis_Contig301_54_2 and P_littoralis_Contig301_55_1) or (P_littoralis_Contig1235_3_10) or (P_littoralis_Contig1059_2_1) or (P_littoralis_Contig581_27_1) or (P_littoralis_Contig370_21_1) or (P_littoralis_Contig99_88_1) or (P_littoralis_Contig367_53_2) or (P_littoralis_Contig668_28_7) or (P_littoralis_Contig1359_1_11) or (P_littoralis_Contig574_18_1) or (P_littoralis_Contig960_7_3) or (P_littoralis_Contig1060_4_2) or (P_littoralis_Contig590_26_1) or (P_littoralis_Contig198_49_8) or (P_littoralis_Contig296_38_1) or (P_littoralis_Contig995_3_1) or (P_littoralis_Contig1059_1_1) or (P_littoralis_Contig911_13_2) or (P_littoralis_Contig1215_9_1) or (P_littoralis_Contig1190_1_1) or (P_littoralis_Contig883_11_1) or (P_littoralis_Contig1359_2_1) or (P_littoralis_Contig353_77_1) or (P_littoralis_Contig590_27_1) or (P_littoralis_Contig69_151_1) or (P_littoralis_Contig1429_1_16) or (P_littoralis_Contig390_3_3) or (P_littoralis_Contig95_103_7) or (P_littoralis_Contig353_76_1).
- aldehydo-D-galactose ⇌ Galactose in the cytosol. RXN-14409, no gene assigned.
- a β-D-mannoside + H2O → β-D-mannopyranose + a non glycosylated sugar acceptor in the cytosol. beta-D-mannosidase, encoded by (P_littoralis_Contig100_25_3) or (P_littoralis_Contig89_53_1).
- hyaluronan + H2O → hyaluronate in the cytosol. 3.2.1.35-RXN, encoded by P_littoralis_Contig238_45_2.
- a globotriosylceramide + H2O → a lactosylceramide + Galactose in the cytosol. alpha-galactosidase, encoded by (P_littoralis_Contig64_156_1) or (P_littoralis_Contig432_46_11) or (P_littoralis_Contig432_46_11 and P_littoralis_Contig64_156_1).
- a β-D-glucan with a C3-substituted glucose + H2O → 2 a β-D glucan in the cytosol. 1,3-(1,3,1,4)-beta-D-glucan 3(4)-glucanohydrolase, encoded by (P_littoralis_Contig62_82_2) or (P_littoralis_Contig24_2_1) or (P_littoralis_Contig555_22_2) or (P_littoralis_Contig141_43_2) or (P_littoralis_Contig141_43_2 and P_littoralis_Contig62_82_2) or (P_littoralis_Contig241_14_5).
- a glycopeptide-D-mannosyl-N4-(N-acetyl-D-glucosaminyl)2-asparagine + H2O → N-acetyl-D-glucosamine-asparagine + a glycopeptide-D-mannosyl-N4-N-acetyl-D-glucosamine in the cytosol. N,N'-diacetylchitobiosyl beta-N-acetylglucosaminidase, encoded by (P_littoralis_Contig449_2_2 and P_littoralis_Contig1041_13_1) or (P_littoralis_Contig449_2_2).
- an alkylated DNA + H2O → a DNA containing an apurinic/apyrimidinic site + an alkylated nucleobase in the cytosol. 3-methyladenine DNA glycosylase II, encoded by (P_littoralis_Contig26_100_1 and P_littoralis_Contig26_102_4) or (P_littoralis_Contig254_17_2).
- a ring-opened 7-methylguanine in DNA + H2O → 2,6-diamino-4-hydroxy-5-(N-methyl)formamidopyrimidine + a 5'-phospho-[DNA] + a [DNA]-nucleotide-3'-phosphate + 4-oxo-2-pentenal + 2 H+ in the cytosol. 2,6-diamino-4-hydroxy-5(N-methyl)formamidopyrimidine-DNA glycosylase, encoded by (P_littoralis_Contig46_122_1) or (P_littoralis_Contig10_183_4) or (P_littoralis_Contig58_99_10) or (P_littoralis_Contig43_173_1).
- cis-stilbene oxide + H2O → (1R,2R)-1,2-diphenylethane-1,2-diol in the cytosol. cis-stilbene-oxide hydrolase, encoded by (P_littoralis_Contig377_43_3) or (P_littoralis_Contig377_31_1) or (P_littoralis_Contig377_23_1) or (P_littoralis_Contig37_81_2) or (P_littoralis_Contig306_25_1).
- a peptide with an N-terminal Xaa-L-proline + H2O → a proteinogenic amino acid + a peptide with an N-terminal L-proline + H+ in the cytosol. 3.4.11.1-RXN, encoded by (P_littoralis_Contig179_47_1) or (P_littoralis_Contig133_63_10) or (P_littoralis_Contig51_43_1) or (P_littoralis_Contig408_24_1) or (P_littoralis_Contig772_9_1) or (P_littoralis_Contig145_50_2) or (P_littoralis_Contig304_1_3) or (P_littoralis_Contig33_14_1).
- a peptide with an N-terminal L-proline + H2O → L-proline + a peptide in the cytosol. Pro-X aminopeptidase, encoded by (P_littoralis_Contig112_108_1) or (P_littoralis_Contig99_118_14) or (P_littoralis_Contig112_101_2 and P_littoralis_Contig112_108_1).
- a peptide with an N-terminal L-methionine + H2O → L-methionine + a peptide in the cytosol. L-methionine aminopeptidase, encoded by (P_littoralis_Contig501_22_2) or (P_littoralis_Contig322_15_3) or (P_littoralis_Contig27_195_2) or (P_littoralis_Contig464_39_1) or (P_littoralis_Contig10_229_2).
- a peptide with an N-terminal D-amino acid + H2O → a D-amino acid + a peptide in the cytosol. D-aminopeptidase, encoded by P_littoralis_Contig395_42_3.